Solute transport > carrier-mediated transport > TOC superfamily
Anthoceros agrestis, MapMan bin assignment (PLAZA 5.0)

Identifier: 24.2.6
Parent bin: Solute transport > carrier-mediated transport
Child terms with annotated genes: Solute transport > carrier-mediated transport > TOC superfamily > sugar efflux transporter (SWEET) (6); Solute transport > carrier-mediated transport > TOC superfamily > transport protein (TSUP) (5); Solute transport > carrier-mediated transport > TOC superfamily > transport protein (NiCoT) (1)

Solute transport > carrier-mediated transport > TOC superfamily > sugar efflux transporter (SWEET) (6):
- AagrBONN_evm.TU.Sc2ySwM_117.2406
- AagrBONN_evm.TU.Sc2ySwM_117.2574
- AagrBONN_evm.TU.Sc2ySwM_117.2381
- AagrBONN_evm.TU.Sc2ySwM_228.1627
- AagrBONN_evm.TU.Sc2ySwM_344.1102
- AagrBONN_evm.TU.Sc2ySwM_117.357

Solute transport > carrier-mediated transport > TOC superfamily > transport protein (TSUP) (5):
- AagrBONN_evm.TU.Sc2ySwM_117.1565
- AagrBONN_evm.TU.Sc2ySwM_117.1567
- AagrBONN_evm.TU.Sc2ySwM_117.3854
- AagrBONN_evm.TU.Sc2ySwM_344.1955
- AagrBONN_evm.TU.Sc2ySwM_344.2001

Solute transport > carrier-mediated transport > TOC superfamily > transport protein (NiCoT) (1):
- AagrBONN_evm.TU.Sc2ySwM_117.406
